# D-Amino acid metabolism - Janibacter indicus
KEGG pathway jte00470
Organism: Janibacter indicus (Prokaryotes > Bacteria > Actinomycetota > Janibacter)
The steps and any description are KEGG's general ones. This genome's genes are matched to them by orthology.
Class: Metabolism > Metabolism of other amino acids

[Reactions]
* L-Alanine <=> D-Alanine (R00401, EC 5.1.1.1). Catalysed by alanine racemase: ASJ30_12060.
* D-Alanine => D-Alanyl-D-alanine. ATP + 2 D-Alanine <=> ADP + Orthophosphate + D-Alanyl-D-alanine (R01150, EC 6.3.2.4). Catalysed by D-alanine-D-alanine ligase: ASJ30_04810.
* L-Aspartate <=> D-Aspartate (R00491, EC 5.1.1.13). Catalysed by aspartate racemase: ASJ30_11980.
* D-Glutamine => D-Glutamate. D-Glutamine + H2O <=> D-Glutamate + Ammonia (R01579, EC 3.5.1.2). Catalysed by glutaminase: ASJ30_15395; phosphoribosylformylglycinamidine synthase subunit PurQ / glutaminase: ASJ30_01105.
* D-Glutamate => UDP-N-acetylmuramoyl-L-alanyl-D-glutamate. ATP + UDP-N-acetylmuramoyl-L-alanine + D-Glutamate <=> ADP + Orthophosphate + UDP-N-acetylmuramoyl-L-alanyl-D-glutamate (R02783, EC 6.3.2.9). Catalysed by UDP-N-acetylmuramoylalanine--D-glutamate ligase: murD (ASJ30_05840).
* L-Glutamate <=> D-Glutamate (R00260, EC 5.1.1.3). Catalysed by glutamate racemase: ASJ30_10720.
* D-Phenylalanine => Phenylpyruvate. D-Phenylalanine + H2O + Quinone <=> Phenylpyruvate + Ammonia + Hydroquinone (R01374, EC 1.4.5.1). Catalysed by D-amino-acid dehydrogenase: ASJ30_01250.
* LL-2,6-Diaminoheptanedioate <=> meso-2,6-Diaminoheptanedioate (R02735, EC 5.1.1.7). Catalysed by diaminopimelate epimerase: ASJ30_09905.
* meso-2,6-Diaminoheptanedioate => L-Lysine. meso-2,6-Diaminoheptanedioate <=> L-Lysine + CO2 (R00451, EC 4.1.1.20). Catalysed by diaminopimelate decarboxylase: ASJ30_04160.

[Compounds on the reference map, across all species]
Pyruvate; L-Glutamate; 2-Oxoglutarate; Oxaloacetate; Glycine; L-Alanine; L-Lysine; L-Aspartate; L-Arginine; L-Glutamine; L-Serine; L-Methionine; L-Ornithine; L-Phenylalanine; Acetaldehyde; L-Cysteine; D-Alanine; Putrescine; L-Histidine; L-Proline; Phenylpyruvate; L-Threonine; D-Glutamate; D-Aspartate; 5-Aminopentanoate; 2,5-Dioxopentanoate; D-Ornithine; N-Acetyl-L-glutamate; LL-2,6-Diaminoheptanedioate; meso-2,6-Diaminoheptanedioate; UDP-N-acetylmuramoyl-L-alanyl-D-glutamate; D-Lysine; D-Serine; D-Proline; D-Arginine; D-Cysteine; D-Glutamine; D-Threonine; D-Methionine; D-Alanyl-D-alanine; 5-Amino-2-oxopentanoic acid; Hydroxyproline; 4-Methylthio-2-oxobutanoic acid; Bacitracin; Cadaverine; D-Lombricine; 5-Oxo-D-proline; D-Phenylalanine; N-Phospho-D-lombricine; 6-Amino-2-oxohexanoate; 2-Amino-4-oxopentanoic acid; cis-4-Hydroxy-D-proline; 1-Pyrroline-2-carboxylate; 5-Guanidino-2-oxopentanoate; 5-D-Glutamyl-D-glutamyl-peptide; (2R,4S)-2,4-Diaminopentanoate; O-D-Alanyl-poly(ribitol phosphate); 1-Pyrroline-4-hydroxy-2-carboxylate; D-Alanyl-alanyl-poly(glycerolphosphate); (2R,5S)-2,5-Diaminohexanoate; N-Acetyl-D-phenylalanine; 2-Amino-5-oxohexanoate; Linatine; 2-Oxo-4-hydroxy-5-aminovalerate; Pyrrole-2-carboxylate; D-Histidine; Staphylopine; (2S)-2-Amino-4-{[(1R)-1-carboxy-2-(1H-imidazol-4-yl)ethyl]amino}butanoate; N-Acetyl-D-glutamate

[Related pathways]
* Glycolysis / Gluconeogenesis; Citrate cycle (TCA cycle); Alanine, aspartate and glutamate metabolism; Glycine, serine and threonine metabolism; Cysteine and methionine metabolism; Lysine biosynthesis; Lysine degradation; Arginine and proline metabolism; Histidine metabolism; Phenylalanine metabolism; Peptidoglycan biosynthesis; Pyruvate metabolism
